Organism: Bifidobacterium adolescentis ATCC 15703. Proteins placed by automatic annotation (unreviewed entries).

Sub-pathway: IMP from hypoxanthine
Step 1 of 1: hypoxanthine phosphoribosyltransferase (EC 2.4.2.8). Genes: hprT (BAD_0408, A1A0F6)
  IMP + diphosphate = hypoxanthine + 5-phospho-alpha-D-ribose 1-diphosphate [RHEA:17973]
  GMP + diphosphate = guanine + 5-phospho-alpha-D-ribose 1-diphosphate [RHEA:25424]

Pathway: IMP biosynthesis via salvage pathway (purine metabolism) in Bifidobacterium adolescentis ATCC 15703.
